One subsystem of EMBL GEMs Leucobacter komagatae VKM ST2845, a genome-scale metabolic model of Leucobacter komagatae VKM ST2845: 8 reactions and 10 genes.
The model file names no subsystems; reactions are grouped by the subsystem or pathway that their identifiers have in BiGG, VMH, KEGG or MetaCyc, so a group may be only a fragment of its pathway.

reaction | equation | compartment | EC | gene rule | PMID
Alanine racemase | L-Alanine ⇌ D-Alanine | cytosol | 5.1.1.1 | WP_042544384.1 | -
L-alanine transaminase | 2-Oxoglutarate + L-Alanine ⇌ L-Glutamate + Pyruvate | cytosol | 2.6.1.2 | WP_042543024.1 or WP_042544337.1 | -
Aspartate transaminase | 2-Oxoglutarate + L-Aspartate ⇌ L-Glutamate + Oxaloacetate | cytosol | 2.6.1.1 | WP_042544337.1 or WP_042544814.1 or WP_042544905.1 or WP_042545195.1 or WP_084766796.1 | -
L-asparaginase | L-Asparagine + H2O → L-Aspartate + Ammonium | periplasm | 3.5.1.38 | WP_042544368.1 | -
L-asparaginase | L-Asparagine + H2O → L-Aspartate + Ammonium | cytosol | 3.5.1.38 | WP_042544368.1 | -
Asparagine synthase (glutamine-hydrolysing) | L-Aspartate + ATP + L-Glutamine + H2O → AMP + L-Asparagine + L-Glutamate + H+ + Diphosphate | cytosol | 6.3.5.4 | - | -
L-aspartate oxidase | L-Aspartate + H2O + O2 → Hydrogen peroxide + Ammonium + Oxaloacetate | cytosol | 1.4.3.2 | WP_084766697.1 | -
L-aspartase | L-Aspartate → Fumarate + Ammonium | cytosol | 4.3.1.1 | WP_084767254.1 | -

Subsystem: Alanine and Aspartate Metabolism